Organism: Acidocella aminolytica 101 = DSM 11237. Proteins placed by automatic annotation (unreviewed entries).

Other members. Genes: Aam_018_034 (A0A0D6PBS6), Aam_036_007 (A0A0D6PE82), Aam_055_055 (A0A0D6PG05)

Pathway: siroheme biosynthesis (porphyrin-containing compound metabolism) in Acidocella aminolytica 101 = DSM 11237.
